coumarin biosynthesis (via 2-coumarate)

Organism: Triticum urartu
Source: WheataCyc enzyme list, placed on PMN pathways by enzyme name (computationally predicted pathway/genome database)

Reaction steps:
1. H+ + trans-cinnamate + dioxygen + NADPH => H2O + NADP+ + 2-coumarate (EC 1.14.13.14; TRANS-CINNAMATE-2-MONOOXYGENASE-RXN)
   no enzyme is linked to this step in the database
2. UDP-α-D-glucose + 2-coumarate => H+ + trans-β-D-glucosyl-2-hydroxycinnamate + UDP (EC 2.4.1.114; 2.4.1.114-RXN)
   enzyme: o-coumarate glucosyltransferase, encoded by TuG1812G0100003619.01, TuG1812G0600000820.01, TuG1812G0700003964.01, TuG1812G0600001492.01, TuG1812S0000761300.01, TuG1812G0200000159.01, TuG1812G0400002919.01, TuG1812G0200000566.01, TuG1812S0003297600.01, TuG1812G0200000701.01, TuG1812G0500004165.01, TuG1812G0500004166.01, TuG1812G0100000500.01, TuG1812G0100003021.01, TuG1812G0700001797.01
3. trans-β-D-glucosyl-2-hydroxycinnamate => cis-β-D-glucosyl-2-hydroxycinnamate (EC 5.2.1; RXN-8035)
   no enzyme is linked to this step in the database
4. cis-β-D-glucosyl-2-hydroxycinnamate + H2O => coumarinate + D-glucopyranose (EC 3.2.1.21; RXN-8036)
   no enzyme is linked to this step in the database
5. H+ + coumarinate => coumarin + H2O (RXN-8037; spontaneous)

Genes (15): TuG1812G0100003619.01, TuG1812G0600000820.01, TuG1812G0700003964.01, TuG1812G0600001492.01, TuG1812S0000761300.01, TuG1812G0200000159.01, TuG1812G0400002919.01, TuG1812G0200000566.01, TuG1812S0003297600.01, TuG1812G0200000701.01, TuG1812G0500004165.01, TuG1812G0500004166.01, TuG1812G0100000500.01, TuG1812G0100003021.01, TuG1812G0700001797.01

Identifier: PWY-5176
Pathway class: Coumarins Biosynthesis
Linked pathways: trans-cinnamate -> phenylpropanoid biosynthesis, initial reactions
Evidence in the reference record: experimental
References: PMID 15579073, 16472213, 15579072, 4153528, 13917373, 16661155, 14458750, 13753452, 5921806, 16656000, 5836500, 16662108, 13673026

Summary (from the reference record of this pathway):
ARACYC The presence of this pathway in Arabidopsis has been inferred based on the observation of o- and p-coumarate in Arabidopsis metabolite profilies (Sumner, personal communication). METACYC General background: A widespread group of phenolics in plants termed coumarins constitute lactones of phenylpropanoids with a 2H-benzopyran-2-one nucleus. At least 1000 natural occurring coumarins, among them about 300 simple coumarins have been found in many families of higher plants with an especially high number of structural variations encountered in the Apiaceae. The biosynthesis of the simplest member described in this pathway, i.e. coumarin represents both the specific compound and serves as an eponym of the entire compound class. Coumarin belongs to the most common coumarins in plants. The numerous pharmacological and physiological effects of coumarin and its more complex derivatives such as the furanocoumarins and prenylated coumarins have drawn significant interest of researchers across different scientific areas. Coumarins are known to exhibit anti-inflammatory as well as antioxidant activities and often serve as model compounds for synthetic drugs [PMID 15579073] [PMID 16472213]. Moreover, extensive research into their pharmacological and therapeutic properties for many years has resulted in the acknowledgment of their therapeutic role in the treatment of cancer [PMID 15579072]. About the pathway: In contrast to most of the coumarins, which are biosynthesized through 4-coumaric acid and umbelliferone, the formation of coumarin occurs via 2-coumaric acid [PMID 4153528]. In general phenylalanine and trans-cinnamic acid are considered the precursor for the coumarin biosynthesis but Stoker [PMID 13917373] also reported the formation of coumarin from cis-cinnamic acid. Although free coumarin is found in small amounts in plants their β-glucoside(s) is the predominant accumulating compound. The corresponding glucosyltransferase has been partially purified from and characterized in Melilotus alba [PMID 16661155]. Interestingly, the formed trans-2-coumarate β-D-glucoside was not accepted as substrate for the subsequent β-glucosidase reaction. The enzyme only catalyzed the cis-isomer, i.e. coumarinic acid β-D-glucoside (also referred to as bound coumarin - [PMID 14458750]) forming coumarinate [PMID 13753452]. The way the isomerization occurs is not entirely resolved. While there is strong evidence that the trans-cis isomerization occurs spontaneously by means of UV-light [PMID 5921806] [PMID 16656000] the existence of a light-induced isomerase enzyme system has not been ruled out. Stoker [PMID 5836500] presented evidence for the involvement of an isomerase system in this process and found that plants kept in daylight or in the dark did not significantly differ with regard to the amount of coumarin. The last step of the pathway is the spontaneous lactonization of coumarinate forming coumarin. The typical 'hay' smell of coumarin is only found when plants are wounded. It has been established that the glucosylated coumarins accumulate in the vacuole while the β-glucosidase is located to the extraplasmatic space [PMID 16662108]. Hence, the physical contact of the enzyme and its substrate (coumarin glucosides) only occurs after the breakup of the cell and its organelles. Coumarin itself is not a dead end product but is rather readily further metabolized [PMID 13673026].
